Organism: Halorubrum xinjiangense. Proteins placed by automatic annotation (unreviewed entries).

Sub-pathway: L-glutamate from L-proline
Step 1 of 2: proline dehydrogenase (EC 1.5.5.2). Genes: SAMN04488067_10686 (A0A1G7MIH2), SAMN04488067_1103 (A0A1G7PKR4)
  L-proline + a quinone = (S)-1-pyrroline-5-carboxylate + a quinol + H(+) [RHEA:23784]

Pathway: L-proline degradation into L-glutamate (amino-acid degradation) in Halorubrum xinjiangense.
